MapMan bin: Coenzyme metabolism > iron-sulfur cluster assembly machinery > plastidial SUF system > transfer phase
Species: Setaria italica
Database: MapMan bin assignment (PLAZA 5.0)
Identifier: 7.11.1.2
Parent bin: Coenzyme metabolism > iron-sulfur cluster assembly machinery > plastidial SUF system
Child terms with annotated genes: Coenzyme metabolism > iron-sulfur cluster assembly machinery > plastidial SUF system > transfer phase > scaffold protein (SUF-A) (1); Coenzyme metabolism > iron-sulfur cluster assembly machinery > plastidial SUF system > transfer phase > scaffold protein (NFU1/2/3) (4); Coenzyme metabolism > iron-sulfur cluster assembly machinery > plastidial SUF system > transfer phase > scaffold protein (HCF101) (1); Coenzyme metabolism > iron-sulfur cluster assembly machinery > plastidial SUF system > transfer phase > redox-dependent regulator (BolA4) (1); Coenzyme metabolism > iron-sulfur cluster assembly machinery > plastidial SUF system > transfer phase > redox-dependent regulator (BolA2) (1)

Coenzyme metabolism > iron-sulfur cluster assembly machinery > plastidial SUF system > transfer phase > scaffold protein (SUF-A) (1):
Seita.4G034100

Coenzyme metabolism > iron-sulfur cluster assembly machinery > plastidial SUF system > transfer phase > scaffold protein (NFU1/2/3) (4):
Seita.4G248300, Seita.7G284600, Seita.8G058400, Seita.9G425600

Coenzyme metabolism > iron-sulfur cluster assembly machinery > plastidial SUF system > transfer phase > scaffold protein (HCF101) (1):
- Seita.5G299100

Coenzyme metabolism > iron-sulfur cluster assembly machinery > plastidial SUF system > transfer phase > redox-dependent regulator (BolA4) (1):
Seita.4G148400

Coenzyme metabolism > iron-sulfur cluster assembly machinery > plastidial SUF system > transfer phase > redox-dependent regulator (BolA2) (1):
Seita.5G393400
